# Cysteine and methionine metabolism - Candidatus Kinetoplastidibacterium stringomonadis
KEGG pathway kon00270
Organism: Candidatus Kinetoplastidibacterium stringomonadis (Prokaryotes > Bacteria > Betaproteobacteria > Kinetoplastidibacterium)
Projected from a reference pathway through KEGG orthologs, so not all of it need apply to this organism.
Class: Metabolism > Amino acid metabolism

[Reactions]
L-Methionine => S-Adenosyl-L-methionine. Orthophosphate + Diphosphate + S-Adenosyl-L-methionine <=> ATP + L-Methionine + H2O (R00177, EC 2.5.1.6). Catalysed by S-adenosylmethionine synthetase: CONE_0113.
4-Methylthio-2-oxobutanoic acid => L-Methionine. 4-Methylthio-2-oxobutanoic acid + L-Glutamate <=> L-Methionine + 2-Oxoglutarate (R07396, EC 2.6.1.57). Catalysed by aromatic-amino-acid transaminase: CONE_0466.
L-Aspartate => 4-Phospho-L-aspartate. ATP + L-Aspartate <=> ADP + 4-Phospho-L-aspartate (R00480, EC 2.7.2.4). Catalysed by aspartate kinase: CONE_0384.
4-Phospho-L-aspartate => L-Aspartate 4-semialdehyde. L-Aspartate 4-semialdehyde + Orthophosphate + NADP+ <=> 4-Phospho-L-aspartate + NADPH + H+ (R02291, EC 1.2.1.11). Catalysed by aspartate-semialdehyde dehydrogenase: CONE_0439.
L-Aspartate 4-semialdehyde <=> L-Homoserine. L-Homoserine + NAD+ <=> L-Aspartate 4-semialdehyde + NADH + H+ (R01773, EC 1.1.1.3). Catalysed by homoserine dehydrogenase: CONE_0599.
L-Aspartate 4-semialdehyde <=> L-Homoserine. L-Homoserine + NADP+ <=> L-Aspartate 4-semialdehyde + NADPH + H+ (R01775, EC 1.1.1.3). Catalysed by homoserine dehydrogenase: CONE_0599.
(S)-2-Aminobutanoate => gamma-L-Glutamyl-L-2-aminobutyrate. ATP + L-Glutamate + (S)-2-Aminobutanoate <=> ADP + Orthophosphate + gamma-L-Glutamyl-L-2-aminobutyrate (R10993, EC 6.3.2.2). Catalysed by glutamate---cysteine ligase: CONE_0270.
Mercaptopyruvate => 3-Mercaptolactate. 3-Mercaptolactate + NAD+ <=> Mercaptopyruvate + NADH + H+ (R03104, EC 1.1.1.27). Catalysed by L-lactate dehydrogenase: CONE_0090.
O-Phospho-L-serine <=> 3-Phosphonooxypyruvate. O-Phospho-L-serine + 2-Oxoglutarate <=> 3-Phosphonooxypyruvate + L-Glutamate (R04173, EC 2.6.1.52). Catalysed by phosphoserine aminotransferase: CONE_0673.
